Organism: Aquilegia oxysepala
Source: MapMan bin assignment (PLAZA 5.0)

Genes assigned to this bin (1):
- Aqoxy5G00779

MapMan bin: Amino acid metabolism > degradation > branched-chain amino acid > branched-chain alpha-keto acid dehydrogenase complex > lipoamide acyltransferase component E2
Identifier: 4.2.7.2.2
Parent bin: Amino acid metabolism > degradation > branched-chain amino acid > branched-chain alpha-keto acid dehydrogenase complex
